Transferases: glycosyltransferases (EC 2.4) in the metabolic network rhea_BACTN of Bacteroides thetaiotaomicron (strain ATCC 29148 / DSM 2079 / JCM 5827 / CCUG 10774 / NCTC 10582 / VPI-5482 / E50)

- purine-nucleoside phosphorylase: alpha-D-ribose 1-phosphate + hypoxanthine <=> inosine + phosphate [generic compartment 1]. Genes: BT_4389. EC 2.4.2.1, 2.4.2.28
- purine-nucleoside phosphorylase: alpha-D-ribose 1-phosphate + adenine <=> adenosine + phosphate [generic compartment 1]. Genes: BT_4389. EC 2.4.2.1, 2.4.2.28
- ATP phosphoribosyltransferase: diphosphate + 1-(5-phospho-beta-D-ribosyl)-ATP <=> 5-phospho-alpha-D-ribose 1-diphosphate + ATP [generic compartment 1]. Genes: BT_0200. EC 2.4.2.17
- peptidoglycan glycosyltransferase: [GlcNAc-(1->4)-Mur2Ac(oyl-L-Ala-gamma-D-Glu-L-Lys-D-Ala-D-Ala)](n)-di-trans,octa-cis-undecaprenyl diphosphate + beta-D-GlcNAc-(1->4)-Mur2Ac(oyl-L-Ala-gamma-D-Glu-L-Lys-D-Ala-D-Ala)-di-trans,octa-cis-undecaprenyl diphosphate <=> [GlcNAc-(1->4)-Mur2Ac(oyl-L-Ala-gamma-D-Glu-L-Lys-D-Ala-D-Ala)](n+1)-di-trans,octa-cis-undecaprenyl diphosphate + di-trans,octa-cis-undecaprenyl diphosphate [generic compartment 1]. Genes: BT_1195. EC 2.4.99.28
- S-methyl-5'-thioadenosine phosphorylase: S-methyl-5'-thioadenosine + phosphate <=> 5-(methylsulfanyl)-alpha-D-ribose 1-phosphate + adenine [generic compartment 1]. Genes: BT_4389. EC 2.4.2.28
- orotate phosphoribosyltransferase: orotidine 5'-phosphate + diphosphate <=> 5-phospho-alpha-D-ribose 1-diphosphate + orotate [generic compartment 1]. Genes: BT_3731. EC 2.4.2.10
- xanthine phosphoribosyltransferase: XMP + diphosphate <=> 5-phospho-alpha-D-ribose 1-diphosphate + xanthine [generic compartment 1]. Genes: BT_0427. EC 2.4.2.22
- adenine phosphoribosyltransferase: diphosphate + AMP <=> 5-phospho-alpha-D-ribose 1-diphosphate + adenine [generic compartment 1]. Genes: BT_3267. EC 2.4.2.7
- anthranilate phosphoribosyltransferase: diphosphate + N-(5-phospho-beta-D-ribosyl)anthranilate <=> 5-phospho-alpha-D-ribose 1-diphosphate + anthranilate [generic compartment 1]. Genes: BT_0530. EC 2.4.2.18
- 1,4-beta-mannosyl-N-acetylglucosamine phosphorylase: alpha-D-mannose 1-phosphate + N-acetyl-D-glucosamine <=> 4-O-beta-D-mannopyranosyl-N-acetyl-D-glucosamine + phosphate [generic compartment 1]. Genes: BT_1033. EC 2.4.1.320
- undecaprenyldiphospho-muramoylpentapeptide beta-N-acetylglucosaminyltransferase: UDP + di-trans,octa-cis-undecaprenyl diphospho-[N-acetyl-alpha-D-glucosaminyl-(1->4)]-N-acetyl-alpha-D-muramoyl-L-alanyl-D-glutamyl-meso-2,6-diaminopimeloyl-D-alanyl-D-alanine + H(+) <=> UDP-N-acetyl-alpha-D-glucosamine + di-trans,octa-cis-undecaprenyl diphospho-N-acetyl-alpha-D-muramoyl-L-alanyl-D-glutamyl-meso-2,6-diaminopimeloyl-D-alanyl-D-alanine [generic compartment 1]. Genes: BT_3448. EC 2.4.1.227
